Bacterial chemotaxis - Arthrobacter sulfonylureivorans
KEGG pathway asuf02030
Organism: Arthrobacter sulfonylureivorans (Prokaryotes > Bacteria > Actinomycetota > Arthrobacter)
Genes are placed on KEGG's reference pathway by orthology. The organism may not use every step.
Class: Cellular Processes > Cell motility

Interactions and regulation (reference wiring, genes placed by orthology):
- The complex of fliN + MNQ99_05520 [fliM] + fliG acts indirectly on MNQ99_05510 [motA].
- D-Ribose activates MNQ99_00115 [rbsB]/MNQ99_17670 [rbsB].

Genes:
- MNQ99_00115: substrate-binding domain-containing protein [K10439]
- MNQ99_17670: substrate-binding domain-containing protein [K10439]
- fliG (MNQ99_05460): flagellar motor switch protein FliG [K02410]
- MNQ99_05520: flagellar motor switch protein FliM [K02416]
- fliN (MNQ99_05525): flagellar motor switch protein FliN [K02417]
- MNQ99_05510: MotA/TolQ/ExbB proton channel family protein [K02556]
